# Chromatin organisation > post-translational histone modification > histone lysine methylation > AOD group histone demethylase activities > lysine-specific demethylase (LDL3)

Organism: Davidia involucrata
Source: MapMan bin assignment (PLAZA 5.0)

Genes assigned to this bin (2):
- Dinv31816
- Dinv39493

Identifier: 12.3.3.7.2
Parent bin: Chromatin organisation > post-translational histone modification > histone lysine methylation > AOD group histone demethylase activities
